9-lipoxygenase and 9-hydroperoxide lyase pathway

Organism: Zea mays HP301
Source: MaizeGDB_E2P2_HP301 E2P2 pathway table (computationally predicted pathway/genome database)

Reactions in order:
1. α-linolenate + dioxygen => 9(S)-HPOTE (EC 1.13.11; RXN-8497)
   no enzyme is linked to this step in the database
2. 9(S)-HPOTE => (3Z,6Z)-nonadienal + 9-oxo-nonanoate (EC 4.2.1.M17; RXN-8503)
   no enzyme is linked to this step in the database
3. linoleate + dioxygen => (9S)-HPODE (EC 1.13.11.58; RXN-8495)
   enzyme: linoleate 9S-lipoxygenase, encoded by Zm00027ab054470, Zm00027ab054480, Zm00027ab068120, Zm00027ab135580, Zm00027ab146630, Zm00027ab146680, Zm00027ab220710
4. (9S)-HPODE => (3Z)-nonenal + 9-oxo-nonanoate (EC 4.2.1.M17; RXN-8502)
   no enzyme is linked to this step in the database

Genes (7): Zm00027ab054470, Zm00027ab054480, Zm00027ab068120, Zm00027ab135580, Zm00027ab146630, Zm00027ab146680, Zm00027ab220710

Identifier: PWY-5408
Synonyms: 9-lipoxygenase and 9-hydroperoxide lyase pathway
Pathway class: Fatty Acid Derivative Biosynthesis
Expected taxonomic range: Viridiplantae
Evidence in the reference record: experimental
References: PMID 16116284, 11828481, 12221977

Summary (from the reference record of this pathway):
Lipoxygenases (LOX) are ubiquitous enzymes in eukaryotes. Depending on the positional specificities, they are further classified as 9-LOX and 13-LOX, converting poly unsaturated fatty acids to 9-hydroperoxides and 13-hydroperoxides, respectively. In plants, most reported LOXs are 13-LOXs, which is important in the biosynthesis of plant hormone jasmonic acid. The hydroperoxide intermediates can be converted to aldehydes and oxoacids by hydroperoxide lyases (HPL). HPLs are divided into two groups, 9-HPL and 13-HPL, depending on their substrate preferences, either being 9-hydroperoxides, or 13-hydroperoxides. The aldehydes produced by 9-HPL are known as defense compounds, as well as special flavors. For example, (2E)-nonenal gives the cardboard flavor of aged beer, and the off-flavor of aged milled rice. 9-HPL activity has only been reported from a few plant species including rice and cucumber.
